Protein lipoylation via exogenous pathway in Levilactobacillus namurensis DSM 19117

Class: Protein modification. Proteins placed by automatic annotation (unreviewed entries).

Sub-pathway: protein N(6)-(lipoyl)lysine from lipoate
Step 1 of 2: lipoate--protein ligase (EC 6.3.1.20). Genes: FD30_GL000865 (A0A0R1JP56), FD30_GL000927 (A0A0R1JUP9), FD30_GL001279 (A0A0R1KAD5)
  L-lysyl-[lipoyl-carrier protein] + (R)-lipoate + ATP = N(6)-[(R)-lipoyl]-L-lysyl-[lipoyl-carrier protein] + AMP + diphosphate + H(+) [RHEA:49288]
